Pyridoxine 5'-phosphate biosynthesis in Gopherus agassizii

Class: Cofactor biosynthesis. Proteins placed by automatic annotation (unreviewed entries).

Sub-pathway: pyridoxine 5'-phosphate from D-erythrose 4-phosphate
Step 3 of 5: phosphoserine transaminase (EC 2.6.1.52). Genes: ENSGAGG00000016269.1 (A0A452I3Q5)
  O-phospho-L-serine + 2-oxoglutarate = 3-phosphooxypyruvate + L-glutamate [RHEA:14329]
